Protoporphyrin-IX biosynthesis in Candidatus Nitrosarchaeum limnium BG20

Class: Porphyrin-containing compound metabolism. Proteins placed by automatic annotation (unreviewed entries).

Sub-pathway: 5-aminolevulinate from L-glutamyl-tRNA(Glu)
Step 1 of 2: glutamyl-tRNA reductase (EC 1.2.1.70). Genes: hemA (BG20_I0527, S2E1T5), hemA (BG20_I2188, S2EPC5)
  (S)-4-amino-5-oxopentanoate + tRNA(Glu) + NADP(+) = L-glutamyl-tRNA(Glu) + NADPH + H(+) [RHEA:12344]
Step 2 of 2: glutamate-1-semialdehyde 2,1-aminomutase (EC 5.4.3.8). Genes: hemL (BG20_I0884, S2E269)
  (S)-4-amino-5-oxopentanoate = 5-aminolevulinate [RHEA:14265]

Sub-pathway: coproporphyrinogen-III from 5-aminolevulinate
Step 1 of 4: porphobilinogen synthase (EC 4.2.1.24). Genes: hemB_2 (BG20_I2608, S2EP12), hemB_3 (BG20_I2554, S2EP66)
  2 5-aminolevulinate = porphobilinogen + 2 H2O + H(+) [RHEA:24064]
